Transport in Vibrio natriegens NBRC 15636 = ATCC 14048 = DSM 759
Subsystem of Vibrio-natriegens-ATCC_14048-M9 (27410/27410-2020-group-project-group-7_vibrio-natriegens), a genome-scale metabolic model of Vibrio natriegens NBRC 15636 = ATCC 14048 = DSM 759. It holds 132 reactions and 179 genes.
The model file names no subsystems; reactions are grouped by the subsystem or pathway that their identifiers have in BiGG, VMH, KEGG or MetaCyc, so a group may be only a fragment of its pathway.

- H+ [extracellular space] + 2 Hydroxymethyl phenol [extracellular space] <=> H+ [cytosol] + 2 Hydroxymethyl phenol [cytosol]. 2  hydroxymethyl phenol transport inout via proton symport, no gene assigned.
- Phosphoenolpyruvate [cytosol] + N-Acetyl-D-glucosamine [extracellular space] => N-Acetyl-D-glucosamine 6-phosphate [cytosol] + Pyruvate [cytosol]. N-Acetyl-D-glucosamine transport via PEP:Pyr PTS, encoded by WP_020333479.1 or (WP_014231135.1 and WP_020335921.1) or (WP_005382043.1 and WP_014231135.1 and WP_020333346.1) or (WP_005382043.1 and WP_014231102.1 and WP_020333346.1 and WP_020335630.1).
- Adenosine [extracellular space] + H+ [extracellular space] => Adenosine [cytosol] + H+ [cytosol]. Adenosine transport in via proton symport, encoded by WP_014232868.1.
- ATP [cytosol] + H2O [cytosol] + L-Alanine [extracellular space] => ADP [cytosol] + L-Alanine [cytosol] + H+ [cytosol] + Phosphate [cytosol]. L-alanine transport via ABC system, encoded by (WP_020334353.1 and WP_020334354.1) or (WP_014233948.1 and WP_020333223.1 and WP_020333761.1).
- ATP [cytosol] + H2O [cytosol] + L-Arabinose [extracellular space] => ADP [cytosol] + L-Arabinose [cytosol] + H+ [cytosol] + Phosphate [cytosol]. L-arabinose transport via ABC system (EC 3.6.3.17), encoded by WP_014235069.1 and WP_014235070.1 and WP_020334998.1.
- L-Arabinose [extracellular space] + H+ [extracellular space] <=> L-Arabinose [cytosol] + H+ [cytosol]. L-arabinose transport via proton symport, encoded by WP_020335004.1.
- Phosphoenolpyruvate [cytosol] + Arbutin [extracellular space] => Arbutin 6-phosphate [cytosol] + Pyruvate [cytosol]. Arbutin transport via PEPPyr PTS, encoded by WP_020333854.1 and WP_020335921.1.
- ATP [cytosol] + H2O [cytosol] + L-Aspartate [extracellular space] => ADP [cytosol] + L-Aspartate [cytosol] + H+ [cytosol] + Phosphate [cytosol]. L-aspartate transport via ABC system (EC 3.6.3.21), encoded by WP_020334934.1 and WP_020336404.1.
- L-Aspartate [extracellular space] + H+ [extracellular space] <=> L-Aspartate [cytosol] + H+ [cytosol]. L aspartate reversible transport via proton symport, encoded by WP_014234981.1.
- ATP [cytosol] + Cadmium [cytosol] + H2O [cytosol] => ADP [cytosol] + H+ [cytosol] + Phosphate [cytosol] + Cadmium [extracellular space]. Cadmium transport out via ABC system (EC 3.6.3.46), no gene assigned.
- ATP [cytosol] + H2O [cytosol] + Cellobiose [extracellular space] => ADP [cytosol] + H+ [cytosol] + Phosphate [cytosol] + Cellobiose [cytosol]. Cellobiose transport via ATP transporter, encoded by (WP_014232911.1 and WP_014232913.1) or (WP_014232910.1 and WP_014232911.1 and WP_020335710.1).
- ATP [cytosol] + H2O [cytosol] + Choline [extracellular space] => ADP [cytosol] + Choline [cytosol] + H+ [cytosol] + Phosphate [cytosol]. Choline transport via ABC system, encoded by WP_020335180.1.
- ATP [cytosol] + H2O [cytosol] + Choline sulfate [extracellular space] => ADP [cytosol] + H+ [cytosol] + Phosphate [cytosol] + Choline sulfate [cytosol]. Choline sulfate transport in via ABC system, encoded by WP_020335180.1.
- ATP [cytosol] + H2O [cytosol] + Co2+ [extracellular space] => ADP [cytosol] + Co2+ [cytosol] + H+ [cytosol] + Phosphate [cytosol]. Cobalt transport via ABC system, encoded by WP_031334810.1.
- ATP [cytosol] + H2O [cytosol] + L-Carnitine [extracellular space] => ADP [cytosol] + L-Carnitine [cytosol] + H+ [cytosol] + Phosphate [cytosol]. L-carnitine transport via ABC system, encoded by WP_020335180.1.
- H+ [extracellular space] + Chromate [cytosol] => H+ [cytosol] + Chromate [extracellular space]. Chromate transport out via proton antiport, encoded by WP_014231723.1 or WP_020333210.1.
- Cytidine [extracellular space] + H+ [extracellular space] => Cytidine [cytosol] + H+ [cytosol]. Cytidine transport in via proton symport, encoded by WP_014232868.1.
- D-Alanine [extracellular space] + H+ [extracellular space] <=> D-Alanine [cytosol] + H+ [cytosol]. D-alanine transport via proton symport, encoded by WP_014230840.1 or WP_020333658.1 or WP_020335983.1.
- ATP [cytosol] + H2O [cytosol] + Cys-Gly [extracellular space] => ADP [cytosol] + Cys-Gly [cytosol] + H+ [cytosol] + Phosphate [cytosol]. Dipeptide transport via ABC system  cgly, encoded by WP_020335615.1 and WP_020335711.1 and WP_020336244.1.
- Ethanolamine [extracellular space] + H+ [extracellular space] => Ethanolamine [cytosol] + H+ [cytosol]. Ethanolamine transport inout via proton symport, encoded by WP_020334399.1.
- ATP [cytosol] + H2O [cytosol] + Fe2+ [extracellular space] => ADP [cytosol] + Fe2+ [cytosol] + H+ [cytosol] + Phosphate [cytosol]. Iron (II) transport via ABC system, encoded by WP_014231158.1 or WP_020333924.1 or WP_020335453.1 or WP_020336312.1.
- ATP [cytosol] + H2O [cytosol] + Fe3+ [extracellular space] => ADP [cytosol] + Fe3+ [cytosol] + H+ [cytosol] + Phosphate [cytosol]. Iron (III) transport via ABC system (EC 3.6.3.30), encoded by WP_020335453.1.
- ATP [cytosol] + H2O [cytosol] + 2 Citrate [extracellular space] + Fe3+ [extracellular space] => ADP [cytosol] + 2 Citrate [cytosol] + Fe3+ [cytosol] + H+ [cytosol] + Phosphate [cytosol]. Iron  III  dicitrate transport via ABC system, encoded by WP_020333135.1 or WP_020333136.1 or WP_024373093.1 or WP_049873777.1 or (WP_020333135.1 and WP_020333136.1) or (WP_020333135.1 and WP_024373093.1) or (WP_020333136.1 and WP_024373093.1) or (WP_020333135.1 and WP_020333136.1 and WP_024373093.1).
- Phosphoenolpyruvate [cytosol] + D-Fructose [extracellular space] => D-Fructose 1-phosphate [cytosol] + Pyruvate [cytosol]. D-fructose transport via PEP:Pyr PTS, encoded by WP_014233081.1 or WP_020334938.1 or WP_020335921.1 or (WP_014233081.1 and WP_020335921.1) or (WP_005382043.1 and WP_020333346.1 and WP_020334937.1 and WP_020334938.1).
- Fumarate [extracellular space] + H+ [extracellular space] <=> Fumarate [cytosol] + H+ [cytosol]. Fumarate reversible transport via symport, encoded by WP_020333679.1 or WP_020334774.1.
- ATP [cytosol] + H2O [cytosol] + D-Galactose [extracellular space] => ADP [cytosol] + D-Galactose [cytosol] + H+ [cytosol] + Phosphate [cytosol]. D-galactose transport via ABC system (EC 3.6.3.17), encoded by WP_020333160.1.
- ATP [cytosol] + H2O [cytosol] + Galactomannan(n=4 repeat units mannose, alpha-1,4 man) [extracellular space] => ADP [cytosol] + H+ [cytosol] + Phosphate [cytosol] + Galactomannan(n=4 repeat units mannose, alpha-1,4 man) [cytosol]. Galactomannan transport via ABC system, encoded by WP_014230573.1 and WP_014232912.1.
- ATP [cytosol] + H2O [cytosol] + Galactomannan(n=6 repeat units mannose, alpha-1,4 man) [extracellular space] => ADP [cytosol] + H+ [cytosol] + Phosphate [cytosol] + Galactomannan(n=6 repeat units mannose, alpha-1,4 man) [cytosol]. Galactomannan transport via ABC system, encoded by WP_014230573.1 and WP_014232912.1.
- Phosphoenolpyruvate [cytosol] + Galactitol [extracellular space] => Galactitol 1-phosphate [cytosol] + Pyruvate [cytosol]. Galactitol transport via PEP:Pyr PTS, encoded by WP_005382043.1 and WP_020333346.1.
- D-Galacturonate [extracellular space] + H+ [extracellular space] <=> D-Galacturonate [cytosol] + H+ [cytosol]. D-galacturonate transport via proton symport, reversible, encoded by WP_020333153.1.
- Phosphoenolpyruvate [cytosol] + D-Glucosamine [extracellular space] => D-Glucosamine 6-phosphate [cytosol] + Pyruvate [cytosol]. D-glucosamine transport via PEP:Pyr PTS, encoded by WP_020335921.1 or (WP_005382043.1 and WP_020333346.1).
- ATP [cytosol] + H2O [cytosol] + Gamma-butyrobetaine [extracellular space] => ADP [cytosol] + Gamma-butyrobetaine [cytosol] + H+ [cytosol] + Phosphate [cytosol]. Gamma butyrobetaine transport in via ABC system, encoded by WP_020335180.1.
- ATP [cytosol] + H2O [cytosol] + D-Glucose [extracellular space] => ADP [cytosol] + D-Glucose [cytosol] + H+ [cytosol] + Phosphate [cytosol]. D-glucose transport via ABC system (EC 3.6.3.17), encoded by WP_020335011.1.
- D-Gluconate [extracellular space] + H+ [extracellular space] <=> D-Gluconate [cytosol] + H+ [cytosol]. D-gluconate transport via proton symport, reversible, encoded by WP_020333928.1.
- Phosphoenolpyruvate [cytosol] + D-Glucose [extracellular space] => D-Glucose 6-phosphate [cytosol] + Pyruvate [cytosol]. D-glucose transport via PEP:Pyr PTS, encoded by WP_020335632.1 or (WP_005382043.1 and WP_020333346.1) or (WP_020335632.1 and WP_020335921.1) or (WP_005382043.1 and WP_014231102.1 and WP_020333346.1 and WP_020333479.1) or (WP_005382043.1 and WP_014231102.1 and WP_020333346.1 and WP_020335630.1).
- D-Glucuronate [extracellular space] + H+ [extracellular space] <=> D-Glucuronate [cytosol] + H+ [cytosol]. D-glucuronate transport via proton symport, reversible, encoded by WP_020333153.1.
- ATP [cytosol] + H2O [cytosol] + L-Glutamine [extracellular space] => ADP [cytosol] + L-Glutamine [cytosol] + H+ [cytosol] + Phosphate [cytosol]. L-glutamine transport via ABC system (EC 3.6.3.21), encoded by WP_014234123.1 or WP_020333576.1 or (WP_020334931.1 and WP_024373041.1) or (WP_020333443.1 and WP_024373041.1 and WP_024373042.1).
- ATP [cytosol] + H2O [cytosol] + L-Glutamate [extracellular space] => ADP [cytosol] + L-Glutamate [cytosol] + H+ [cytosol] + Phosphate [cytosol]. L-glutamate transport via ABC system (EC 3.6.3.21), encoded by (WP_020334934.1 and WP_020336404.1) or (WP_024373041.1 and WP_024373042.1).
- L-Glutamate [extracellular space] + H+ [extracellular space] <=> L-Glutamate [cytosol] + H+ [cytosol]. L glutamate transport via proton symport  reversible, encoded by WP_014232414.1 or WP_014234981.1.
- ATP [cytosol] + H2O [cytosol] + Beta-1,3/1,4-glucan (Barley, n=6, Glc beta1->3,4 Glc) [extracellular space] => ADP [cytosol] + H+ [cytosol] + Phosphate [cytosol] + Beta-1,3/1,4-glucan (Barley, n=6, Glc beta1->3,4 Glc) [cytosol]. Glucan transport via ATP transporter, encoded by WP_014232911.1 and WP_014232912.1.
- ATP [cytosol] + H2O [cytosol] + Beta-1,3/1,4-glucan (Barley, n=4, Glc beta1->3,4 Glc) [extracellular space] => ADP [cytosol] + H+ [cytosol] + Phosphate [cytosol] + Beta-1,3/1,4-glucan (Barley, n=4, Glc beta1->3,4 Glc) [cytosol]. Glucan transport via ATP transporter, encoded by WP_014232911.1 and WP_014232912.1.
- L-Glutamate [extracellular space] + Sodium [extracellular space] => L-Glutamate [cytosol] + Sodium [cytosol]. Na+/glutamate symport, encoded by WP_014232414.1 or WP_014234981.1 or WP_020333103.1 or WP_024372619.1.
- Glycerol 3-phosphate [extracellular space] + H+ [extracellular space] => Glycerol 3-phosphate [cytosol] + H+ [cytosol]. Glycerol 3 phosphate transport in via proton symport, encoded by WP_020334317.1.
- ATP [cytosol] + H2O [cytosol] + Glycine [periplasm] => ADP [cytosol] + Glycine [cytosol] + H+ [cytosol] + Phosphate [cytosol]. Glycine transport via ABC system, encoded by WP_020333223.1 or (WP_014231907.1 and WP_020333314.1 and WP_020333315.1 and WP_020333316.1).
- ATP [cytosol] + H2O [cytosol] + Glycine betaine [extracellular space] => ADP [cytosol] + Glycine betaine [cytosol] + H+ [cytosol] + Phosphate [cytosol]. Glycine betaine transport via ABC system, encoded by WP_014233073.1 or WP_020335180.1.
- Glycine betaine [extracellular space] + H+ [extracellular space] <=> Glycine betaine [cytosol] + H+ [cytosol]. Glycine betaine transport via proton symport, reversible, encoded by WP_014234588.1 or WP_020335534.1 or WP_031779249.1.
- ATP [cytosol] + H2O [cytosol] + Glycerol 3-phosphate [extracellular space] => ADP [cytosol] + Glycerol 3-phosphate [cytosol] + H+ [cytosol] + Phosphate [cytosol]. Sn-Glycerol 3-phosphate transport via ABC system (EC 3.6.3.20), encoded by WP_020334372.1.
- Phosphate [cytosol] + Glycerol 3-phosphate [extracellular space] => Glycerol 3-phosphate [cytosol] + Phosphate [extracellular space]. Glycerol-3-phosphate : phosphate antiporter, encoded by WP_020334317.1.
- H+ [extracellular space] + Hexadecanoate (n-C16:0) [extracellular space] => H+ [cytosol] + Hexadecanoate (n-C16:0) [cytosol]. Hexadecanoate transport via proton symport, encoded by WP_020334905.1.
- H+ [periplasm] + Hexadecanoate (n-C16:0) [periplasm] => H+ [cytosol] + Hexadecanoate (n-C16:0) [cytosol]. Hexadecanoate transport via proton symport, encoded by WP_020334905.1 or WP_020335769.1.
- ATP [cytosol] + H2O [cytosol] + Hexanesulfonate [extracellular space] => ADP [cytosol] + H+ [cytosol] + Phosphate [cytosol] + Hexanesulfonate [cytosol]. Hexanesulfonate transport via ABC system, encoded by WP_020335112.1 and WP_020335113.1.
- Hg2+ [extracellular space] <=> Hg2+ [cytosol]. Mercury transport, no gene assigned.
- ATP [cytosol] + H2O [cytosol] + L-Histidine [extracellular space] => ADP [cytosol] + H+ [cytosol] + L-Histidine [cytosol] + Phosphate [cytosol]. L-histidine transport via ABC system (EC 3.6.3.21), encoded by WP_014231302.1 and WP_014231304.1.
- H+ [extracellular space] + Hydroquinone [extracellular space] <=> H+ [cytosol] + Hydroquinone [cytosol]. Hydroquinone transport inout via proton symport, no gene assigned.
- ATP [cytosol] + H2O [cytosol] + L-Isoleucine [extracellular space] => ADP [cytosol] + H+ [cytosol] + L-Isoleucine [cytosol] + Phosphate [cytosol]. L-isoleucine transport via ABC system, encoded by (WP_020334353.1 and WP_020334354.1) or (WP_014233948.1 and WP_020333223.1 and WP_020333761.1).
- H+ [extracellular space] + L-Isoleucine [extracellular space] <=> H+ [cytosol] + L-Isoleucine [cytosol]. L isoleucine reversible transport via proton symport, encoded by WP_014230844.1 or WP_020335308.1.
- ATP [cytosol] + H2O [cytosol] + Myo-Inositol [extracellular space] => ADP [cytosol] + H+ [cytosol] + Myo-Inositol [cytosol] + Phosphate [cytosol]. Inositol transport in via ABC transport, encoded by WP_020332979.1.
- Potassium [extracellular space] => Potassium [cytosol]. Potassium transport via uniport (facilitated diffusion), encoded by WP_020332897.1.
- ATP [cytosol] + H2O [cytosol] + Lactose [extracellular space] => ADP [cytosol] + H+ [cytosol] + Lactose [cytosol] + Phosphate [cytosol]. Lactose transport via ABC system (import), encoded by WP_014232911.1.
- ATP [cytosol] + H2O [cytosol] + L-Leucine [extracellular space] => ADP [cytosol] + H+ [cytosol] + L-Leucine [cytosol] + Phosphate [cytosol]. L-leucine transport via ABC system, encoded by (WP_020334353.1 and WP_020334354.1) or (WP_014233948.1 and WP_020333223.1 and WP_020333761.1).
- H+ [extracellular space] + L-Leucine [extracellular space] <=> H+ [cytosol] + L-Leucine [cytosol]. L leucine reversible transport via proton symport, encoded by WP_014230844.1 or WP_020335308.1.
- L-Leucine [periplasm] + Sodium [periplasm] <=> L-Leucine [cytosol] + Sodium [cytosol]. L-leucine transport in via sodium symport, encoded by WP_014230844.1.
- L-Lactate [cytosol] + H+ [extracellular space] => H+ [cytosol] + L-Lactate [extracellular space]. L LACt3, encoded by WP_020336078.1.
- ATP [cytosol] + H2O [cytosol] + Laminaribiose [extracellular space] => ADP [cytosol] + H+ [cytosol] + Phosphate [cytosol] + Laminaribiose [cytosol]. Laminoribiose transport via ABC-transporter, encoded by WP_014232910.1 and WP_014232911.1 and WP_020335710.1.
- L-Lysine [cytosol] + H+ [extracellular space] => H+ [cytosol] + L-Lysine [extracellular space]. L lysine transport out via proton antiport reversible, encoded by WP_020335305.1.
- L-Lactate [cytosol] + Sodium [cytosol] + 2 H+ [extracellular space] + L-Malate [extracellular space] => 2 H+ [cytosol] + L-Malate [cytosol] + L-Lactate [extracellular space] + Sodium [extracellular space]. Malate HNa lactate antiporter, encoded by WP_014232558.1.
- H+ [extracellular space] + L-Malate [extracellular space] <=> H+ [cytosol] + L-Malate [cytosol]. L malate reversible transport via proton symport, encoded by WP_020333679.1 or WP_020334774.1.
- ATP [cytosol] + H2O [cytosol] + Maltose [extracellular space] => ADP [cytosol] + H+ [cytosol] + Maltose [cytosol] + Phosphate [cytosol]. Maltose transport via ABC system (EC 3.6.3.19), encoded by WP_020335011.1 or (WP_014234862.1 and WP_014234864.1 and WP_014234865.1 and WP_014235001.1 and WP_020335420.1).
- ATP [cytosol] + H2O [cytosol] + Maltoheptaose [extracellular space] => ADP [cytosol] + H+ [cytosol] + Maltoheptaose [cytosol] + Phosphate [cytosol]. MALTHPabc, encoded by WP_020335011.1.
- ATP [cytosol] + H2O [cytosol] + Maltohexaose [extracellular space] => ADP [cytosol] + H+ [cytosol] + Maltohexaose [cytosol] + Phosphate [cytosol]. Maltohexaose transport via ABC system, encoded by WP_014234862.1 and WP_014234864.1 and WP_014234865.1 and WP_014235001.1 and WP_020335420.1.
- Phosphoenolpyruvate [cytosol] + Maltose [extracellular space] => Maltose 6'-phosphate [cytosol] + Pyruvate [cytosol]. Maltose transport via PEP:Pyr PTS, encoded by WP_020335921.1 or (WP_005382043.1 and WP_014231102.1 and WP_014235001.1 and WP_020333346.1 and WP_020333479.1).
- ATP [cytosol] + H2O [cytosol] + Maltotriose [extracellular space] => ADP [cytosol] + H+ [cytosol] + Maltotriose [cytosol] + Phosphate [cytosol]. Maltotriose transport via ABC system (EC 3.6.3), encoded by WP_014234862.1 and WP_014234864.1 and WP_014234865.1 and WP_014235001.1 and WP_020335420.1.
- H+ [extracellular space] + D-Mannose 1-phosphate [extracellular space] <=> H+ [cytosol] + D-Mannose 1-phosphate [cytosol]. MAN1P transport inout via proton symport, no gene assigned.
- Phosphoenolpyruvate [cytosol] + D-Mannose [extracellular space] => D-Mannose 6-phosphate [cytosol] + Pyruvate [cytosol]. D-mannose transport via PEP:Pyr PTS, encoded by WP_020335921.1 or (WP_005382043.1 and WP_020333346.1).
- ATP [cytosol] + H2O [cytosol] + L-Methionine [extracellular space] => ADP [cytosol] + H+ [cytosol] + L-Methionine [cytosol] + Phosphate [cytosol]. L-methionine transport via ABC system, encoded by WP_014233312.1 or WP_020333576.1 or (WP_014231033.1 and WP_014231035.1 and WP_020333714.1).
- ATP [cytosol] + H2O [cytosol] + L Methionine S oxide [extracellular space] => ADP [cytosol] + H+ [cytosol] + Phosphate [cytosol] + L Methionine S oxide [cytosol]. L methionine S oxide transport via ABC system, encoded by WP_014233312.1 or WP_020333576.1.
- ATP [cytosol] + H2O [cytosol] + L methionine R oxide [extracellular space] => ADP [cytosol] + H+ [cytosol] + Phosphate [cytosol] + L methionine R oxide [cytosol]. L methionine R oxide transport via ABC system, encoded by WP_014233312.1 or WP_020333576.1.
- Magnesium [extracellular space] => Magnesium [cytosol]. Magnesium transport in/out via permease (no H+), encoded by WP_014232829.1 or WP_014232897.1 or WP_014233084.1.
- ATP [cytosol] + H2O [cytosol] + Mn2+ [extracellular space] => ADP [cytosol] + H+ [cytosol] + Mn2+ [cytosol] + Phosphate [cytosol]. Manganese transport via ABC system (EC 3.6.3.35), encoded by WP_020335262.1.
- Phosphoenolpyruvate [cytosol] + D-Mannitol [extracellular space] => D-Mannitol 1-phosphate [cytosol] + Pyruvate [cytosol]. Mannitol transport via PEP:Pyr PTS, encoded by WP_020335921.1 or (WP_005382043.1 and WP_020333346.1 and WP_020335855.1).
- ATP [cytosol] + H2O [cytosol] + Molybdate [extracellular space] => ADP [cytosol] + H+ [cytosol] + Molybdate [cytosol] + Phosphate [cytosol]. Molybdate transport via ABC system (EC 3.6.3.29), encoded by WP_020333822.1 or WP_020334373.1 or WP_020335660.1 or (WP_020333821.1 and WP_020333822.1) or (WP_020333822.1 and WP_020335660.1) or (WP_020334373.1 and WP_020335660.1).
- ATP [cytosol] + H2O [cytosol] + Methanesulfonate [extracellular space] => ADP [cytosol] + H+ [cytosol] + Methanesulfonate [cytosol] + Phosphate [cytosol]. Methanesulfonate transport via ABC system, encoded by WP_020335112.1 and WP_020335113.1.
- 4 H+ [cytosol] + Sodium [cytosol] + NADH [cytosol] + Ubiquinone-8 [cytosol] => NAD+ [cytosol] + Ubiquinol-8 [cytosol] + 3 H+ [periplasm] + Sodium [periplasm]. NADH: quinone oxidoreductas, NQR-type, encoded by WP_014232789.1 and WP_014232790.1 and WP_014232791.1 and WP_014232793.1 and WP_014232794.1 and WP_020335166.1.
- Sodium [cytosol] + 2 H+ [extracellular space] => 2 H+ [cytosol] + Sodium [extracellular space]. Sodium proton antiporter (H:NA is 2), encoded by WP_014232548.1 or WP_020333874.1.
- H+ [periplasm] + Ammonium [periplasm] => H+ [cytosol] + Ammonium [cytosol]. Ammonia ireversible transport (periplasm), encoded by WP_014232922.1.
- ATP [cytosol] + H2O [cytosol] + Nickel [extracellular space] => ADP [cytosol] + H+ [cytosol] + Nickel [cytosol] + Phosphate [cytosol]. Nickel transport via ABC system (EC 3.6.3.24), encoded by WP_020334791.1 or WP_020335011.1.
- H+ [extracellular space] + Octadecanoate (n-C18:0) [extracellular space] => H+ [cytosol] + Octadecanoate (n-C18:0) [cytosol]. Octadecanoate transport via proton symport, encoded by WP_020334905.1.
- H+ [periplasm] + Octadecanoate (n-C18:0) [periplasm] => H+ [cytosol] + Octadecanoate (n-C18:0) [cytosol]. Octadecanoate transport via proton symport, encoded by WP_020334585.1.
- H+ [periplasm] + Octadecenoate (n-C18:1) [periplasm] => H+ [cytosol] + Octadecenoate (n-C18:1) [cytosol]. Octadecenoate transport via proton symport, encoded by WP_020334585.1.
- ATP [cytosol] + H2O [cytosol] + Phosphate [extracellular space] => ADP [cytosol] + H+ [cytosol] + 2 Phosphate [cytosol]. Phosphate transport via ABC system (EC 3.6.3.27), encoded by WP_014234499.1 or WP_014234909.1 or (WP_014234909.1 and WP_014234910.1 and WP_014234911.1 and WP_014234912.1).
- 3 Sodium [extracellular space] + Phosphate [extracellular space] => 3 Sodium [cytosol] + Phosphate [cytosol]. Phosphate transport in/out via three Na+ symporter, encoded by WP_024372782.1.
- ATP [cytosol] + H2O [cytosol] + L-Proline [extracellular space] => ADP [cytosol] + H+ [cytosol] + Phosphate [cytosol] + L-Proline [cytosol]. L-proline transport via ABC system, encoded by WP_014231965.1 and WP_020336359.1 and WP_020336361.1.
- ATP [cytosol] + H2O [cytosol] + Putrescine [extracellular space] => ADP [cytosol] + H+ [cytosol] + Phosphate [cytosol] + Putrescine [cytosol]. Putrescine transport via ABC system (EC 3.6.3.31), encoded by WP_020334372.1 or (WP_020334372.1 and WP_020334423.1) or (WP_014231257.1 and WP_014231259.1 and WP_014231260.1 and WP_020332831.1) or (WP_014231825.1 and WP_014231828.1 and WP_020333276.1 and WP_024372678.1).
- Putrescine [cytosol] + Agmatine [periplasm] <=> Agmatine [cytosol] + Putrescine [periplasm]. Agmatine/putrescine antiporter (periplasm), encoded by WP_020333852.1.
- ATP [cytosol] + H2O [cytosol] + L-Rhamnose [extracellular space] => ADP [cytosol] + H+ [cytosol] + Phosphate [cytosol] + L-Rhamnose [cytosol]. L-rhamnose transport (ATP-dependent), encoded by WP_014232913.1 and WP_014235060.1 and WP_020334569.1 and WP_020334988.1 and WP_020335711.1.
- 3 H+ [cytosol] + NAD+ [cytosol] + Ferredoxin (reduced form 4:2) [cytosol] => NADH [cytosol] + 2 H+ [extracellular space] + Ferredoxin (oxidized form 4:2) [cytosol]. Ferredoxin:NAD oxidoreductase ( 2 protons traslocation), encoded by WP_014232537.1 and WP_014232538.1 and WP_020333838.1 and WP_020333839.1 and WP_020335672.1 and WP_020335675.1.
- Phosphoenolpyruvate [cytosol] + Salicin [extracellular space] => Pyruvate [cytosol] + Salicin 6-phosphate [cytosol]. Salicin transport via PEP:Pyr PTS, encoded by WP_020333854.1 and WP_020335921.1.
- ATP [cytosol] + H2O [cytosol] + L-Serine [periplasm] => ADP [cytosol] + H+ [cytosol] + Phosphate [cytosol] + L-Serine [cytosol]. L-serine transport via ABC system (periplasm), encoded by WP_020333223.1.
- H+ [extracellular space] + L-Serine [extracellular space] <=> H+ [cytosol] + L-Serine [cytosol]. L serine reversible transport via proton symport, encoded by WP_020334957.1.
- H+ [extracellular space] + Shikimate [extracellular space] <=> H+ [cytosol] + Shikimate [cytosol]. SKMt2, encoded by WP_020333218.1.
- H+ [extracellular space] + Sulfate [extracellular space] => H+ [cytosol] + Sulfate [cytosol]. Sulfate transport in via proton symport, encoded by WP_014232500.1.
- ATP [cytosol] + H2O [cytosol] + Spermidine [extracellular space] => ADP [cytosol] + H+ [cytosol] + Phosphate [cytosol] + Spermidine [cytosol]. Spermidine transport via ABC system (EC 3.6.3.31), encoded by WP_020334372.1 or WP_020334419.1 or (WP_020334372.1 and WP_020334423.1) or (WP_014231825.1 and WP_014231828.1 and WP_020333276.1 and WP_024372678.1).
- Sulfur [extracellular space] <=> Sulfur [cytosol]. Sulfur diffusion, spontaneous (no gene).
- H+ [cytosol] + Succinate [cytosol] => H+ [extracellular space] + Succinate [extracellular space]. Succinate efflux via proton symport, encoded by WP_020334755.1.
- Phosphoenolpyruvate [cytosol] + Sucrose [extracellular space] => Pyruvate [cytosol] + Sucrose 6-phosphate [cytosol]. Sucrose transport via PEP:Pyr PTS, encoded by WP_014235004.1 or WP_020335921.1 or (WP_020335853.1 and WP_020335921.1) or (WP_005382043.1 and WP_014231102.1 and WP_020333346.1).
- ATP [cytosol] + H2O [cytosol] + Sulfate [extracellular space] => ADP [cytosol] + H+ [cytosol] + Phosphate [cytosol] + Sulfate [cytosol]. Sulfate transport via ABC system (EC 3.6.3.25), encoded by WP_014233073.1 or WP_020333822.1 or WP_020334373.1 or WP_020334419.1 or WP_020335126.1 or WP_020335660.1 or (WP_014233073.1 and WP_024372734.1) or (WP_020333822.1 and WP_020335660.1) or (WP_020334373.1 and WP_020335660.1).
- ATP [cytosol] + H2O [cytosol] + Taurine [extracellular space] => ADP [cytosol] + H+ [cytosol] + Phosphate [cytosol] + Taurine [cytosol]. Taurine transport via ABC system (EC 3.6.3.36), encoded by (WP_020335112.1 and WP_020335113.1) or (WP_014235081.1 and WP_020335006.1 and WP_029791294.1).
- ATP [cytosol] + H2O [cytosol] + Thiamin [extracellular space] => ADP [cytosol] + H+ [cytosol] + Phosphate [cytosol] + Thiamin [cytosol]. Thiamine transport via ABC system, encoded by WP_020335828.1 and WP_020335829.1 and WP_020335830.1.
- H+ [extracellular space] + Thymidine [extracellular space] => H+ [cytosol] + Thymidine [cytosol]. Thymidine transport in via proton symport, encoded by WP_014232868.1.
- H+ [extracellular space] + L-Threonine [extracellular space] <=> H+ [cytosol] + L-Threonine [cytosol]. L threonine reversible transport via proton symport, encoded by WP_020335835.1.
- ATP [cytosol] + H2O [cytosol] + Trehalose [extracellular space] => ADP [cytosol] + H+ [cytosol] + Phosphate [cytosol] + Trehalose [cytosol]. Trehalose  transport via ABC system, encoded by WP_020335011.1.
- Phosphoenolpyruvate [cytosol] + Trehalose [extracellular space] => Pyruvate [cytosol] + Alpha,alpha'-Trehalose 6-phosphate [cytosol]. Trehalose transport via PEP:Pyr PTS (EC 2.7.1.69), encoded by WP_020335921.1 or (WP_005382043.1 and WP_014231038.1 and WP_014231102.1 and WP_020333346.1).
- H+ [extracellular space] + L-Tryptophan [extracellular space] <=> H+ [cytosol] + L-Tryptophan [cytosol]. L tryptophan reversible transport via proton symport, encoded by WP_020333498.1.
- ATP [cytosol] + H2O [cytosol] + Thiosulfate [extracellular space] => ADP [cytosol] + H+ [cytosol] + Phosphate [cytosol] + Thiosulfate [cytosol]. Thiosulfate transport via ABC system (EC 3.6.3.25), encoded by WP_014233073.1 or WP_020333822.1 or WP_020334373.1 or WP_020334419.1 or WP_020335126.1 or WP_020335660.1 or (WP_020333822.1 and WP_020335660.1) or (WP_020334373.1 and WP_020335660.1).
- H+ [extracellular space] + Tetradecanoate (n-C14:0) [extracellular space] => H+ [cytosol] + Tetradecanoate (n-C14:0) [cytosol]. Tetradecanoate transport via proton symport, encoded by WP_020334905.1.
- H+ [extracellular space] + L-Tyrosine [extracellular space] <=> H+ [cytosol] + L-Tyrosine [cytosol]. L tyrosine reversible transport via proton symport, encoded by WP_014231754.1.
- H+ [extracellular space] + Uracil [extracellular space] => H+ [cytosol] + Uracil [cytosol]. Uracil transport in via proton symport, encoded by WP_014232730.1.
- ATP [cytosol] + H2O [cytosol] + L-Valine [extracellular space] => ADP [cytosol] + H+ [cytosol] + Phosphate [cytosol] + L-Valine [cytosol]. L-valine transport via ABC system, encoded by (WP_020334353.1 and WP_020334354.1) or (WP_014233948.1 and WP_020333223.1 and WP_020333761.1).
- H+ [extracellular space] + L-Valine [extracellular space] <=> H+ [cytosol] + L-Valine [cytosol]. L valine reversible transport via proton symport, encoded by WP_014230844.1 or WP_020335308.1.
- H+ [extracellular space] + Xanthine [extracellular space] => H+ [cytosol] + Xanthine [cytosol]. Xanthine transport in via proton symport, encoded by WP_014230556.1.
- ATP [cytosol] + H2O [cytosol] + Xylotriose [extracellular space] => ADP [cytosol] + H+ [cytosol] + Phosphate [cytosol] + Xylotriose [cytosol]. Xylotriose ABC transport, no gene assigned.
- ATP [cytosol] + H2O [cytosol] + D-Xylose [extracellular space] => ADP [cytosol] + H+ [cytosol] + Phosphate [cytosol] + D-Xylose [cytosol]. D-xylose transport via ABC system, encoded by WP_020333160.1 or WP_020335011.1 or (WP_014232913.1 and WP_014235060.1 and WP_020334569.1 and WP_020334988.1 and WP_020335711.1).
- ATP [cytosol] + H2O [cytosol] + Xylan (4 backbone units, 1 glcur side chain) [extracellular space] => ADP [cytosol] + H+ [cytosol] + Phosphate [cytosol] + Xylan (4 backbone units, 1 glcur side chain) [cytosol]. Oligo-xylan ABC transport, encoded by WP_014232913.1 and WP_014235060.1 and WP_020334569.1 and WP_020334988.1 and WP_020335711.1.
- ATP [cytosol] + H2O [cytosol] + Xylobiose [extracellular space] => ADP [cytosol] + H+ [cytosol] + Phosphate [cytosol] + Xylobiose [cytosol]. Xylobiose ABC transport, no gene assigned.
- H+ [extracellular space] + D-Xylose [extracellular space] => H+ [cytosol] + D-Xylose [cytosol]. D-xylose transport in via proton symport, encoded by WP_020336445.1.
- ATP [cytosol] + H2O [cytosol] + Zinc [extracellular space] => ADP [cytosol] + H+ [cytosol] + Phosphate [cytosol] + Zinc [cytosol]. Zinc transport via ABC system (EC 3.6.3.5), encoded by WP_020335262.1.
- ATP [cytosol] + H2O [cytosol] + R Acetoin [extracellular space] => ADP [cytosol] + H+ [cytosol] + Phosphate [cytosol] + R Acetoin [cytosol]. Acetoin transport via ABC system, encoded by WP_020334894.1 and WP_020335052.1 and WP_020335060.1.
- ATP [cytosol] + H2O [cytosol] + R Acetoin [cytosol] => ADP [cytosol] + H+ [cytosol] + Phosphate [cytosol] + R Acetoin [extracellular space]. Acetoin efflux  via ABC system, encoded by WP_020334894.1 and WP_020335052.1 and WP_020335060.1.
- Formate [extracellular space] + H+ [extracellular space] => Formate [cytosol] + H+ [cytosol]. Formate transport in via proton symport, encoded by WP_014231503.1 or WP_020334836.1.
- Formate [cytosol] => Formate [extracellular space]. Formate transport via diffusion, encoded by WP_014231503.1.
- ATP [cytosol] + H2O [cytosol] + D-Ribose [extracellular space] => ADP [cytosol] + H+ [cytosol] + Phosphate [cytosol] + D-Ribose [cytosol]. D-ribose transport via ABC system (EC 3.6.3.17), encoded by WP_020333160.1 or WP_020335011.1 or (WP_020333160.1 and WP_020333163.1) or (WP_020333160.1 and WP_020333162.1 and WP_020334325.1) or (WP_020334732.1 and WP_020334733.1 and WP_020334734.1 and WP_020334735.1).
- ATP [cytosol] + H2O [cytosol] + D-Ribose [cytosol] => ADP [cytosol] + H+ [cytosol] + Phosphate [cytosol] + D-Ribose [extracellular space]. D ribose transport out via ABC system, encoded by WP_020333160.1 and WP_020333162.1 and WP_020334325.1.